L-methionine biosynthesis via de novo pathway in Thermosinus carboxydivorans Nor1

Class: Amino-acid biosynthesis. Proteins placed by automatic annotation (unreviewed entries).

Sub-pathway: L-homoserine from L-aspartate
Step 1 of 3: aspartate kinase (EC 2.7.2.4). Genes: TcarDRAFT_0801 (A1HRY3), TcarDRAFT_0600 (A1HSD1)
  L-aspartate + ATP = 4-phospho-L-aspartate + ADP [RHEA:23776]
Step 3 of 3: homoserine dehydrogenase (EC 1.1.1.3). Genes: TcarDRAFT_0204 (A1HTU9)
  L-homoserine + NADP(+) = L-aspartate 4-semialdehyde + NADPH + H(+) [RHEA:15761]

Sub-pathway: O-acetyl-L-homoserine from L-homoserine
Step 1 of 1: homoserine O-acetyltransferase (EC 2.3.1.31). Genes: metXA (TcarDRAFT_1159, A1HQE6)
  L-homoserine + acetyl-CoA = O-acetyl-L-homoserine + CoA [RHEA:13701]
